Organism: Avicennia marina
Source: MapMan bin assignment (PLAZA 5.0)

Genes assigned to this bin (1):
- MSTRG.12114

MapMan bin: Cell cycle organisation > mitosis and meiosis > meiotic recombination > meiotic crossover > class I interference-sensitive crossover pathway > MSH4-MSH5 Holliday junction stabilizing heterodimer > component MSH4
Identifier: 13.3.5.5.1.2.1
Parent bin: Cell cycle organisation > mitosis and meiosis > meiotic recombination > meiotic crossover > class I interference-sensitive crossover pathway > MSH4-MSH5 Holliday junction stabilizing heterodimer
